L-serine biosynthesis in Odocoileus virginianus

Class: Amino-acid biosynthesis. Proteins placed by automatic annotation (unreviewed entries).

Sub-pathway: L-serine from 3-phospho-D-glycerate
Step 1 of 3: phosphoglycerate dehydrogenase (EC 1.1.1.95). Genes: PHGDH (A0A6J0Y477)
  (2R)-3-phosphoglycerate + NAD(+) = 3-phosphooxypyruvate + NADH + H(+) [RHEA:12641]
Step 2 of 3: phosphoserine transaminase (EC 2.6.1.52). Genes: PSAT1 (A0A6J0XFP8)
  O-phospho-L-serine + 2-oxoglutarate = 3-phosphooxypyruvate + L-glutamate [RHEA:14329]
